Regulatory network of nutrient accumulation

Organism: Malus domestica
Source: Plant Reactome R-MDO-9626305

Inferred computationally, by protein orthology, from the curated rice pathway; names of forms and residue numbers follow that pathway's proteins.

Parent pathway: Seed development
Sub-pathways:
- Starch biosynthesis

Steps (the source gives no order; links and order are inferred where one step's product is used by another):

1. Synthesis of highly branched alpha-glucan
a 1,4-alpha-D-glucan -> a 1,4-alpha-D-glucan
Takes place in: plastid stroma
Catalysed by: Homologues of SBEIII, 1,4-alpha-glucan branching enzyme activity (EC 2.4.1.18)
Where:
  a 1,4-alpha-D-glucan = (1->4)-alpha-D-glucan
  Homologues of SBEIII = any of LOC114820093, LOC103424236
Next: step 4, step 2

2. Synthesis of amylose
ADP-alpha-D-glucose + a 1,4-alpha-D-glucan -> ADP + amylose
Takes place in: plastid stroma
Catalysed by: Homologues of WAXY, alpha-1,4-glucan glucosyltransferase (NDP-glucose donor) activity (EC 2.4.1.242)
Where:
  ADP-alpha-D-glucose = ADP alpha-D-glucoside
  Homologues of WAXY = any of GBSSIb, LOC103454831, MD06G0097700
Next: step 3

3. Conversion of amylose to amylopectin
amylose -> amylopectin
Takes place in: plastid stroma

4. Synthesis of amylopectin
a 1,4-alpha-D-glucan -> amylopectin
Takes place in: plastid stroma
Catalysed by: LOC114824004, isoamylase activity (EC 3.2.1.68)

5. Conversion of Rab5a:GDP into Rab5a:GTP
Rab5a:GDP [Golgi-associated vesicle] + GTP [cytosol] -> Rab5a:GTP [Golgi-associated vesicle] + GDP [cytosol]
Activated by: GPA3-VPS9a complex [trans-Golgi network membrane]
Where:
  Rab5a:GDP = complex of Homologues of Rab5a, GDP
  Homologues of Rab5a = any of LOC103446058, LOC103435229
  Rab5a:GTP = complex of Homologues of Rab5a, GTP
  GPA3-VPS9a complex = complex of Homologues of GPA3, Ghost homologue of VPS9a
  Homologues of GPA3 = any of LOC103408484, LOC103410048
Next: step 6

6. Physical interaction of GPA3 with Rab5a via VPS9a
GPA3-VPS9a complex [trans-Golgi network membrane] + Rab5a:GTP [Golgi-associated vesicle] -> GPA3-VPS9a-Rab5a:GTP [Golgi-associated vesicle]
Where:
  GPA3-VPS9a-Rab5a:GTP = complex of GPA3-VPS9a complex, Rab5a:GTP

Participating genes (sub-pathways included) (38): GBSSIb, LOC103408484, LOC103410048, LOC103419276, LOC103419711, LOC103420788, LOC103424236, LOC103427878, LOC103429037, LOC103430692, LOC103431559, LOC103435229, LOC103439907, LOC103440384, LOC103443655, LOC103446058, LOC103448413, LOC103448474, LOC103449035, LOC103450465, LOC103453087, LOC103454831, LOC114820093, LOC114820575, LOC114824004, LOC114826430, LOC139188433, MD03G0171700, MD03G0220000, MD05G0286900, MD05G0290900, MD06G0097700, MD07G0143600, MD08G0156400, MD10G0273900, MD15G0321400, MD16G0164600, MD17G0106600